Pathway: Limonene and pinene degradation - Burkholderia diffusa
KEGG pathway bdf00903
Organism: Burkholderia diffusa (Prokaryotes > Bacteria > Betaproteobacteria > Burkholderia)
Projected from a reference pathway through KEGG orthologs, so not all of it need apply to this organism.
Class: Metabolism > Metabolism of terpenoids and polyketides

## Reactions
- (3S,6R)-6-Isopropenyl-3-methyl-2-oxo-oxepanone => (5R)-6-Hydroxy-5-isopropenyl-2-methylhexanoate. (3S,6R)-6-Isopropenyl-3-methyl-2-oxo-oxepanone + H2O <=> (5R)-6-Hydroxy-5-isopropenyl-2-methylhexanoate (R06391, EC 3.1.1.83). Catalysed by epsilon-lactone hydrolase: WI26_13245.
- (4R,7R)-4-Isopropenyl-7-methyl-2-oxo-oxepanone => (3R)-6-Hydroxy-3-isopropenyl-heptanoate. (4R,7R)-4-Isopropenyl-7-methyl-2-oxo-oxepanone + H2O <=> (3R)-6-Hydroxy-3-isopropenyl-heptanoate (R06390, EC 3.1.1.83). Catalysed by epsilon-lactone hydrolase: WI26_13245.
- Perillyl aldehyde => Perillic acid. Perillyl aldehyde + H2O + NAD+ <=> Perillic acid + NADH + H+ (R06366, EC 1.2.1.3). Catalysed by aldehyde dehydrogenase (NAD+): WI26_11655, WI26_08355, WI26_28810, WI26_16505.
- (3S,6S)-6-Isopropenyl-3-methyl-2-oxo-oxepanone => (5S)-6-Hydroxy-5-isopropenyl-2-methylhexanoate. (3S,6S)-6-Isopropenyl-3-methyl-2-oxo-oxepanone + H2O <=> (5S)-6-Hydroxy-5-isopropenyl-2-methylhexanoate (R06393, EC 3.1.1.83). Catalysed by epsilon-lactone hydrolase: WI26_13245.
- (4S,7R)-4-Isopropenyl-7-methyl-2-oxo-oxepanone => (3S)-6-Hydroxy-3-isopropenyl-heptanoate. (4S,7R)-4-Isopropenyl-7-methyl-2-oxo-oxepanone + H2O <=> (3S)-6-Hydroxy-3-isopropenyl-heptanoate (R06392, EC 3.1.1.83). Catalysed by epsilon-lactone hydrolase: WI26_13245.
